Organism: Durio zibethinus
Source: MapMan bin assignment (PLAZA 5.0)

Complex (6):
Duzib052G1040, Duzib093G1646, Duzib106G1774, Duzib128G0840, Duzib132G0823, Duzib150G0107

Channel (1):
Duzib168G2305

Co-chaperone (2):
Duzib211G0057, Duzib133G0278

AAA-ATPase motor complex (6):
Duzib084G0665, Duzib235G0087, Duzib147G0781, Duzib213G0016, Duzib068G0095, Duzib205G0369

Redox regulon complex (6):
Duzib068G0479, Duzib068G1052, Duzib132G1036, Duzib187G1480, Duzib205G0277, Duzib205G1864

Regulatory factor (5):
Duzib041G0039, Duzib093G1832, Duzib116G0950, Duzib151G0859, Duzib268G0514

Interconnecting (2):
Duzib150G1527, Duzib168G0147

MapMan bin: Protein translocation > chloroplast > inner envelope TIC translocation system
Identifier: 23.1.3
Parent bin: Protein translocation > chloroplast
Child terms with annotated genes: Protein translocation > chloroplast > inner envelope TIC translocation system > TIC-20 complex (6); Protein translocation > chloroplast > inner envelope TIC translocation system > translocation channel (Tic110) (1); Protein translocation > chloroplast > inner envelope TIC translocation system > co-chaperone (Tic40) (2); Protein translocation > chloroplast > inner envelope TIC translocation system > AAA-ATPase motor complex (6); Protein translocation > chloroplast > inner envelope TIC translocation system > redox regulon complex (6); Protein translocation > chloroplast > inner envelope TIC translocation system > regulatory factor (Tic22) (5); Protein translocation > chloroplast > inner envelope TIC translocation system > TOC-TIC interconnecting protein (Tic236) (2)
